2-deoxy-D-ribose 1-phosphate degradation in Papio anubis

Class: Carbohydrate degradation. Proteins placed by automatic annotation (unreviewed entries).

Sub-pathway: D-glyceraldehyde 3-phosphate and acetaldehyde from 2-deoxy-alpha-D-ribose 1-phosphate
Step 2 of 2: deoxyribose-phosphate aldolase (EC 4.1.2.4). Genes: ENSPANG00000012637.3 (A0A2I3M5F0)
  2-deoxy-D-ribose 5-phosphate = D-glyceraldehyde 3-phosphate + acetaldehyde [RHEA:12821]
